# Vesicle trafficking > post-Golgi trafficking > clathrin coated vesicle (CCV) machinery > AP-5 cargo adaptor complex > medium subunit mu (AP5M)

Organism: Asparagus officinalis
Source: MapMan bin assignment (PLAZA 5.0)

Genes assigned to this bin (1):
- evm.TU.AsparagusV1_08.3227.V1.1

Identifier: 22.3.1.6.3
Parent bin: Vesicle trafficking > post-Golgi trafficking > clathrin coated vesicle (CCV) machinery > AP-5 cargo adaptor complex
